# Ubiquinone and other terpenoid-quinone biosynthesis - Luteibacter flocculans
KEGG pathway lfl00130
Organism: Luteibacter flocculans (Prokaryotes > Bacteria > other Gammaproteobacteria > Luteibacter)
Projected from a reference pathway through KEGG orthologs, so not all of it need apply to this organism.
Class: Metabolism > Metabolism of cofactors and vitamins

Ubiquinone (UQ), also called coenzyme Q, and plastoquinone (PQ) are electron carriers in oxidative phosphorylation and photosynthesis, respectively. The quinoid nucleus of ubiquinone is derived from the shikimate pathway; 4-hydroxybenzoate is directly formed from chorismate in bacteria, while it can be formed from either chorismate or tyrosine in yeast. The following biosynthesis of terpenoid moiety involves reactions of prenylation, decarboxylation, and three hydroxylations alternating with three methylations. The order of these reactions are somewhat different between bacteria and yeast. Phylloquinone (vitamin K1), menaquinone (vitamin K2), and tocopherol (vitamin E) are fat-soluble vitamins. Phylloquinone is a compound present in all photosynthetic plants serving as a cofactor for photosystem I-mediated electron transport. Menaquinone is an obligatory component of the electron-transfer pathway in bacteria.

## Ubiquinone biosynthesis, prokaryotes, chorismate (+ polyprenyl-PP) => ubiquinol (module M00117, partly present)
Step 1: Chorismate <=> 4-Hydroxybenzoate. 4-Hydroxybenzoate + Pyruvate <=> Chorismate (R01302, EC 4.1.3.40). Catalysed by chorismate lyase / 3-hydroxybenzoate synthase: IM816_17450.
Step 2: 4-Hydroxybenzoate + all-trans-Polyprenyl diphosphate => 4-Hydroxy-3-polyprenylbenzoate. all-trans-Polyprenyl diphosphate + 4-Hydroxybenzoate <=> 4-Hydroxy-3-polyprenylbenzoate + Diphosphate (R05000, EC 2.5.1.39). Catalysed by 4-hydroxybenzoate polyprenyltransferase: ubiA (IM816_01115).
Step 3: 4-Hydroxy-3-polyprenylbenzoate => 2-Polyprenylphenol. Reaction R04985. No gene is listed for this step.
Step 4: 2-Polyprenylphenol => 2-Polyprenyl-6-hydroxyphenol. 2-Polyprenylphenol + NADPH + H+ + Oxygen <=> 2-Polyprenyl-6-hydroxyphenol + NADP+ + H2O (R08768, EC 1.14.13.240). Catalysed by 2-polyprenylphenol 6-hydroxylase: IM816_15170.
Step 5: 2-Polyprenyl-6-hydroxyphenol => 2-Polyprenyl-6-methoxyphenol. 2-Polyprenyl-6-hydroxyphenol + S-Adenosyl-L-methionine <=> 2-Polyprenyl-6-methoxyphenol + S-Adenosyl-L-homocysteine (R08769, EC 2.1.1.222). Catalysed by 2-polyprenyl-6-hydroxyphenyl methylase / 3-demethylubiquinone-9 3-methyltransferase: ubiG (IM816_12005).
Step 6: 2-Polyprenyl-6-methoxyphenol => 2-Methoxy-6-all-trans-polyprenyl-1,4-benzoquinol. 2-Polyprenyl-6-methoxyphenol + Oxygen <=> 2-Methoxy-6-all-trans-polyprenyl-1,4-benzoquinol + H2O (R12658, EC 1.14.13.-). Catalysed by 2-octaprenyl-6-methoxyphenol hydroxylase: ubiH (IM816_15175).
Step 7: 2-Methoxy-6-all-trans-polyprenyl-1,4-benzoquinol => 5-Methoxy-2-methyl-3-(all-trans-polyprenyl)benzene-1,4-diol. S-Adenosyl-L-methionine + 2-Methoxy-6-all-trans-polyprenyl-1,4-benzoquinol <=> S-Adenosyl-L-homocysteine + 5-Methoxy-2-methyl-3-(all-trans-polyprenyl)benzene-1,4-diol (R09737, EC 2.1.1.201). Catalysed by demethylmenaquinone methyltransferase / 2-methoxy-6-polyprenyl-1,4-benzoquinol methylase: ubiE (IM816_17140).
Step 8: 5-Methoxy-2-methyl-3-(all-trans-polyprenyl)benzene-1,4-diol => 3-Demethylubiquinol. 5-Methoxy-2-methyl-3-(all-trans-polyprenyl)benzene-1,4-diol + Reduced acceptor + Oxygen <=> 3-Demethylubiquinol + Acceptor + H2O (R12067, EC 1.14.99.60). Catalysed by 3-demethoxyubiquinol 3-hydroxylase: coq7 (IM816_16555).
Step 9: 3-Demethylubiquinol => Ubiquinol. S-Adenosyl-L-methionine + 3-Demethylubiquinol <=> S-Adenosyl-L-homocysteine + Ubiquinol (R12657, EC 2.1.1.64). Catalysed by 2-polyprenyl-6-hydroxyphenyl methylase / 3-demethylubiquinone-9 3-methyltransferase: ubiG.

## Further reactions
  1,4-Dihydroxy-2-naphthoyl-CoA => 1,4-Dihydroxy-2-naphthoate. 1,4-Dihydroxy-2-naphthoyl-CoA + H2O <=> 1,4-Dihydroxy-2-naphthoate + CoA (R07262, EC 3.1.2.28). Catalysed by 1,4-dihydroxy-2-naphthoyl-CoA hydrolase: IM816_16310.
  Demethylmenaquinol => Menaquinol. Demethylmenaquinol + S-Adenosyl-L-methionine <=> Menaquinol + S-Adenosyl-L-homocysteine (R09736, EC 2.1.1.163). Catalysed by demethylmenaquinone methyltransferase / 2-methoxy-6-polyprenyl-1,4-benzoquinol methylase: ubiE.
  Phylloquinone => Phylloquinol. Phylloquinone + NADH + H+ <=> Phylloquinol + NAD+ (R03816, EC 1.6.5.2). Catalysed by NAD(P)H dehydrogenase (quinone): wrbA (IM816_02685), wrbA (IM816_04505).
  Links 2-Polyprenyl-3-methyl-6-methoxy-1,4-benzoquinone and 2-Polyprenyl-3-methyl-5-hydroxy-6-methoxy-1,4-benzoquinone. 2-Polyprenyl-3-methyl-6-methoxy-1,4-benzoquinone + Reduced acceptor + Oxygen <=> 2-Polyprenyl-3-methyl-5-hydroxy-6-methoxy-1,4-benzoquinone + Acceptor + H2O (R08775, EC 1.14.13.-). Catalysed by 3-demethoxyubiquinol 3-hydroxylase: coq7.
  Menaquinone => Menaquinol. Menaquinone + H+ + NADH <=> Menaquinol + NAD+ (R02964, EC 1.6.5.2). Catalysed by NAD(P)H dehydrogenase (quinone): wrbA.
  3-(4-Hydroxyphenyl)pyruvate => Homogentisate. 3-(4-Hydroxyphenyl)pyruvate + Oxygen <=> Homogentisate + CO2 (R02521, EC 1.13.11.27). Catalysed by 4-hydroxyphenylpyruvate dioxygenase: hppD (IM816_14665).
  2-Polyprenyl-6-methoxyphenol + Oxygen <=> 2-Polyprenyl-6-methoxy-1,4-benzoquinone + H2O (R08773, EC 1.14.13.-). Catalysed by 2-octaprenyl-6-methoxyphenol hydroxylase: ubiH.
  2-Polyprenyl-6-methoxy-1,4-benzoquinone + S-Adenosyl-L-methionine <=> 2-Polyprenyl-3-methyl-6-methoxy-1,4-benzoquinone + S-Adenosyl-L-homocysteine (R08774). Catalysed by demethylmenaquinone methyltransferase / 2-methoxy-6-polyprenyl-1,4-benzoquinol methylase: ubiE.
